EMBL GEMs Methylomarinum vadi IT 4: Glutamate metabolism
Organism: Methylomarinum vadi IT 4
5 reactions and 7 genes.
The model file names no subsystems; reactions are grouped by the subsystem or pathway that their identifiers have in BiGG, VMH, KEGG or MetaCyc, so a group may be only a fragment of its pathway.

1. Glutamine synthetase, EC 6.3.1.2
   ATP + L-Glutamate + Ammonium → ADP + L-Glutamine + H+ + Phosphate  (cytosol)
   Genes: WP_031433623.1

2. Glutaminase, EC 6.3.5.5
   L-Glutamine + H2O → L-Glutamate + Ammonium  (cytosol)
   Genes: WP_031435647.1

3. Glutamate Decarboxylase, EC 4.1.1.15
   L-Glutamate + H+ → 4-Aminobutanoate + CO2  (cytosol)
   Genes: WP_031434013.1

4. Glutamate dehydrogenase  NAD, EC 1.4.1.4
   L-Glutamate + H2O + NAD+ → 2-Oxoglutarate + H+ + NADH + Ammonium  (cytosol)
   Genes: WP_031432259.1 or WP_036301109.1

5. Glutamate synthase (NADPH), EC 1.4.1.13
   2-Oxoglutarate + L-Glutamine + H+ + NADPH → 2 L-Glutamate + NADP+  (cytosol)
   Genes: WP_031432337.1 and WP_031432338.1